Glycine biosynthesis in Wenzhouxiangella limi

Class: Amino-acid biosynthesis. Proteins placed by automatic annotation (unreviewed entries).

Sub-pathway: glycine from L-serine
Step 1 of 1: glycine hydroxymethyltransferase (EC 2.1.2.1). Genes: glyA (G3I74_11690, A0A845V1B0)
  (6R)-5,10-methylene-5,6,7,8-tetrahydrofolate + glycine + H2O = (6S)-5,6,7,8-tetrahydrofolate + L-serine [RHEA:15481]
